RNA polymerase - Massilia litorea
KEGG pathway mlir03020
Organism: Massilia litorea (Prokaryotes > Bacteria > Betaproteobacteria > Massilia)
Genes are placed on KEGG's reference pathway by orthology. The organism may not use every step.
Class: Genetic Information Processing > Transcription

[Genes]
rpoB (LPB04_07360): DNA-directed RNA polymerase subunit beta [K03043; EC 2.7.7.6]
rpoC (LPB04_07365): DNA-directed RNA polymerase subunit beta' [K03046; EC 2.7.7.6]
rpoA (LPB04_03800): DNA-directed RNA polymerase subunit alpha [K03040; EC 2.7.7.6]
LPB04_11300: DNA-directed RNA polymerase subunit omega [K03060; EC 2.7.7.6]
